Upstream protein: Dclk1
Organism: Rattus norvegicus (translated from human by orthology)
Modification: phosphorylation
Evidence: text mining, prediction, high-throughput screens or automatic expansion of pathway diagrams; not curated as such by hand; the effect may be indirect

Proteins and sites reported downstream:
Camkk1: Ser74 [PhosphoNetworks]; Ser458 [PhosphoNetworks]; Ser475 [PhosphoNetworks]
Gsk3b: Ser9 [REACH; PMID 32601309]
Map7d1: Ser313 [REACH; PMID 27503845]
Mapk1: Thr188 [PhosphoNetworks]
Prkacb: Thr198 [PhosphoNetworks]